Organism: Liquorilactobacillus uvarum DSM 19971. Proteins placed by automatic annotation (unreviewed entries).

Member: UTP--glucose-1-phosphate uridylyltransferase (EC 2.7.7.9). Genes: FD20_GL000624 (A0A0R1Q4N6)
  alpha-D-glucose 1-phosphate + UTP + H(+) = UDP-alpha-D-glucose + diphosphate [RHEA:19889]

Pathway: nucleotide-sugar metabolism (carbohydrate metabolism) in Liquorilactobacillus uvarum DSM 19971.
